Organism: Cannabis sativa Purple Kush
Source: Csativa_pkCyc enzyme list, placed on PMN pathways by enzyme name (computationally predicted pathway/genome database)

Reaction steps:
1. H+ + 2 pyruvate => (S)-2-acetolactate + CO2 (EC 2.2.1.6)
   enzyme: acetolactate synthase, encoded by PK03207.1, PK28005.1, PK03376.1
2. (S)-2-acetolactate + NADPH + H+ => (2R)-2,3-dihydroxy-3-methylbutanoate + NADP+ (EC 1.1.1.86)
   enzyme: (2R)-2,3-dihydroxy-3-methylbutanoate:NADP+ oxidoreductase (isomerizing), encoded by PK05648.1
3. (2R)-2,3-dihydroxy-3-methylbutanoate => 3-methyl-2-oxobutanoate + H2O (EC 4.2.1.9)
   enzyme: 2,3-dihydroxy-isovalerate dehydratase, encoded by PK22873.1
4. L-glutamate + 3-methyl-2-oxobutanoate <=> L-valine + 2-oxoglutarate (EC 2.6.1.42)
   no enzyme is linked to this step in the database
5. L-threonine => (Z)-2-aminobutenoate + H2O
   enzyme: threonine deaminase, encoded by PK08549.1
6. (Z)-2-aminobutenoate => 2-iminobutanoate (spontaneous)
7. 2-iminobutanoate + H2O => 2-oxobutanoate + ammonium (EC 3.5.99.10; spontaneous)
   follows step 5
8. H+ + pyruvate + 2-oxobutanoate => (S)-2-aceto-2-hydroxybutanoate + CO2 (EC 2.2.1.6)
   no enzyme is linked to this step in the database
   follows step 5
9. H+ + (S)-2-aceto-2-hydroxybutanoate + NADPH => (R)-2,3-dihydroxy-3-methylpentanoate + NADP+ (EC 1.1.1.86)
   no enzyme is linked to this step in the database
10. (R)-2,3-dihydroxy-3-methylpentanoate => (3S)-3-methyl-2-oxopentanoate + H2O (EC 4.2.1.9)
   no enzyme is linked to this step in the database
11. L-glutamate + (3S)-3-methyl-2-oxopentanoate => L-isoleucine + 2-oxoglutarate (EC 2.6.1.42)
   no enzyme is linked to this step in the database

Genes (6): PK03207.1, PK28005.1, PK03376.1, PK05648.1, PK22873.1, PK08549.1

This is the pathway superpathway of isoleucine and valine biosynthesis

Identifier: ILE-VAL-PWY
Pathway class: Amino acid families
Sub-pathways: L-isoleucine biosynthesis I (from threonine); L-valine biosynthesis
Evidence in the reference record: computational
